Organism: Trinickia dinghuensis. Proteins placed by automatic annotation (unreviewed entries).

Sub-pathway: (S)-allantoin from urate
Step 3 of 3: 2-oxo-4-hydroxy-4-carboxy-5-ureidoimidazoline decarboxylase (EC 4.1.1.97). Genes: uraD (DWV00_08280, A0A3D8K3E9)
  5-hydroxy-2-oxo-4-ureido-2,5-dihydro-1H-imidazole-5-carboxylate + H(+) = (S)-allantoin + CO2 [RHEA:26301]

Pathway: urate degradation (purine metabolism) in Trinickia dinghuensis.
